Organism: Chenopodium quinoa
Source: MapMan bin assignment (PLAZA 5.0)

Genes assigned to this bin (4):
AUR62038896, AUR62033735, AUR62038895, AUR62033734

MapMan bin: Protein homeostasis > ubiquitin-proteasome system > ubiquitin-fold protein conjugation > ubiquitin conjugation (ubiquitylation) > ubiquitin-ligase E3 activities > RING-domain E3 ligase activities > E3 ubiquitin ligase (FLY)
Identifier: 19.2.2.1.4.3.8
Parent bin: Protein homeostasis > ubiquitin-proteasome system > ubiquitin-fold protein conjugation > ubiquitin conjugation (ubiquitylation) > ubiquitin-ligase E3 activities > RING-domain E3 ligase activities
